L-proline degradation into L-glutamate in Sphingomonas ginsenosidimutans

Class: Amino-acid degradation. Proteins placed by automatic annotation (unreviewed entries).

Sub-pathway: L-glutamate from L-proline
Step 2 of 2: L-glutamate gamma-semialdehyde dehydrogenase (EC 1.2.1.88); proline dehydrogenase (EC 1.5.5.2). Genes: putA (COA17_14200, A0A2A4HVZ9)
  L-glutamate 5-semialdehyde + NAD(+) + H2O = L-glutamate + NADH + 2 H(+) [RHEA:30235]
  L-proline + a quinone = (S)-1-pyrroline-5-carboxylate + a quinol + H(+) [RHEA:23784]
